1-deoxy-D-xylulose 5-phosphate biosynthesis in Bacillus infantis NRRL B-14911

Class: Metabolic intermediate biosynthesis. Proteins placed by automatic annotation (unreviewed entries).

Sub-pathway: 1-deoxy-D-xylulose 5-phosphate from D-glyceraldehyde 3-phosphate and pyruvate
Step 1 of 1: 1-deoxy-D-xylulose-5-phosphate synthase (EC 2.2.1.7). Genes: dxs (N288_17805, U5LC70)
  D-glyceraldehyde 3-phosphate + pyruvate + H(+) = 1-deoxy-D-xylulose 5-phosphate + CO2 [RHEA:12605]
